Pathway: Nitrogen metabolism - Photobacterium atrarenae
KEGG pathway pate00910
Organism: Photobacterium atrarenae (Prokaryotes > Bacteria > other Gammaproteobacteria > Photobacterium)
Genes are placed on KEGG's reference pathway by orthology. The organism may not use every step.
Only part of this genome's gene assignments is listed here.
Class: Metabolism > Energy metabolism

The biological process of the nitrogen cycle is a complex interplay among different microorganisms catalyzing different reactions, where nitrogen is found in various oxidation states ranging from +5 in nitrate to -3 in ammonia. The core nitrogen cycle involves four reduction pathways and two oxidation pathways. Nitrogen fixation is the process of reducing atmospheric molecular nitrogen to ammonia, a biologically useful reduced form incorporated into amino acids and other vital compounds. The ability of fixing atmospheric nitrogen by the nitrogenase enzyme complex is present in restricted prokaryotes (diazotrophs). The other reduction pathways are assimilatory nitrate reduction and dissimilatory nitrate reduction both for conversion to ammonia, and denitrification. Denitrification is a respiration in which nitrate or nitrite is reduced as a terminal electron acceptor under low oxygen or anoxic conditions, producing gaseous nitrogen compounds (N2, NO and N2O) to the atmosphere. The two oxidation pathways are nitrification and anaerobic ammonium oxidation (anammox). Nitrification is the oxidation of ammonia (NH3) with oxygen into nitrite followed by the oxidation of nitrite into nitrate. The first step is performed by ammonia-oxidizing microorganisms (e.g., Nitrosomonas and Nitrosococcus) and the second step by nitrite-oxidizing microorganisms (e.g., Nitrobacter). Anammox is a biochemical process of oxidizing ammonium (NH4+) into dinitrogen gas (N2) using nitrite as an electron acceptor. It occurs in the anammoxosome, a membrane bound compartment inside the cytoplasm, of anammox bacteria (e.g., Planctomycetes).

Dissimilatory nitrate reduction, nitrate => ammonia (module M00530, complete in this genome):
Step 1: Nitrate => Nitrite. Nitrite + Acceptor + H2O <=> Nitrate + Reduced acceptor (R00798, EC 1.7.99.-). Catalysed by assimilatory nitrate reductase catalytic subunit: NNL38_05020; nitrate reductase (cytochrome): napA (NNL38_09095), napA (NNL38_12100); nitrate reductase (cytochrome), electron transfer subunit: NNL38_12095. Alternatively: 2 Ferrocytochrome + Nitrate <=> 2 Ferricytochrome + Nitrite + H2O (R03071, EC 1.9.6.1). Catalysed by nitrate reductase (cytochrome): napA.
Step 2: Nitrite => Ammonia. Ammonia + 3 NAD+ + 2 H2O <=> Nitrite + 3 NADH + 3 H+ (R00787, EC 1.7.1.15). Catalysed by nitrite reductase (NADH) large subunit: nirB (NNL38_05030); nitrite reductase (NADH) small subunit: nirD (NNL38_05035). Alternatively: Ammonia + 2 H2O + 6 Ferricytochrome c <=> Nitrite + 6 Ferrocytochrome c + 6 H+ (R05712, EC 1.7.2.2). Catalysed by nitrite reductase (cytochrome c-552): nrfA (NNL38_10050).

Denitrification, nitrate => nitrogen (module M00529, partly present):
Step 1: Nitrate <=> Nitrite. Reaction R00798 (NNL38_05020, napA, NNL38_12095), as in step 1 of module M00530.
- Alternative to step 1: Nitrate => Nitrite. Reaction R03071 (napA), as in step 1 of module M00530.
Step 2: Nitrite => Nitric oxide. Nitric oxide + H2O + Ferricytochrome c <=> Nitrite + Ferrocytochrome c + H+ (R00783, EC 1.7.2.1). Catalysed by nitrite reductase (NO-forming): nirK (NNL38_13975). Alternatively: Nitric oxide + H2O + Oxidized azurin <=> Nitrite + Reduced azurin + H+ (R00785, EC 1.7.2.1). Catalysed by nitrite reductase (NO-forming): nirK.
Step 3: Nitric oxide => Nitrous oxide. 2 Nitric oxide + 2 Ferrocytochrome c + 2 H+ <=> Nitrous oxide + 2 Ferricytochrome c + H2O (R00294, EC 1.7.2.5). Catalysed by nitric oxide reductase subunit B: NNL38_18700.
Step 4: Nitrous oxide => Nitrogen. Nitrogen + 2 Ferricytochrome c + H2O <=> Nitrous oxide + 2 Ferrocytochrome c + 2 H+ (R02804, EC 1.7.2.4). Catalysed by nitrous-oxide reductase: nosZ (NNL38_20740).

Further reactions:
- Carbamoyl phosphate => Carbamate. ATP + Carbamate <=> ADP + Carbamoyl phosphate (R01395, EC 2.7.2.2). Catalysed by carbamate kinase: arcC (NNL38_13785).
- Ammonia => L-Glutamine. ATP + L-Glutamate + Ammonia <=> ADP + Orthophosphate + L-Glutamine (R00253, EC 6.3.1.2). Catalysed by glutamine synthetase: glnA (NNL38_15405), NNL38_17165, NNL38_22765.
- L-Glutamate <=> Ammonia. L-Glutamate + NAD+ + H2O <=> 2-Oxoglutarate + Ammonia + NADH + H+ (R00243, EC 1.4.1.2). Catalysed by glutamate dehydrogenase: NNL38_07980.
- L-Glutamate <=> Ammonia. L-Glutamate + NADP+ + H2O <=> 2-Oxoglutarate + Ammonia + NADPH + H+ (R00248, EC 1.4.1.13). Catalysed by glutamate synthase (NADPH) large chain: gltB (NNL38_13445), gltB (NNL38_13455); glutamate synthase (NADPH) small chain: NNL38_13450, NNL38_13460.
- L-Glutamine => L-Glutamate. 2 L-Glutamate + NADP+ <=> L-Glutamine + 2-Oxoglutarate + NADPH + H+ (R00114, EC 1.4.1.13). Catalysed by glutamate synthase (NADPH) large chain: gltB; glutamate synthase (NADPH) small chain: NNL38_13450, NNL38_13460.
- CO2 => HCO3-. HCO3- + H+ <=> CO2 + H2O (R10092, EC 4.2.1.1). Catalysed by carbonic anhydrase: can (NNL38_01975).

Other genes on the map:
- NNL38_05040: NarK family nitrate\/nitrite MFS transporter [K02575]

Modules complete in this genome:
- Dissimilatory nitrate reduction, nitrate => ammonia (M00530)
